glutathione biosynthesis

Organism: Brachypodium distachyon
Source: BrachypodiumCyc table of 20230103 (computationally predicted pathway/genome database)

Identifier: GLUTATHIONESYN-PWY
Pathway class: Reductant Biosynthesis
Part of: γ-glutamyl cycle
Evidence in the reference record: experimental

Summary (from the reference record of this pathway):
General background: The tripeptide thiol glutathione (GSH; L-γ-glutamyl-L-cysteinylglycine) is ubiquitous in the vast majority of organisms. It is considered the most abundant low-molecular weight plant thiol reaching concentrations up to 2-3 mM in the cytoplasm [PMID 11489184]. In plants glutathione is linked to many processes, particularly to such involved in protection against a variety of environmental stresses [PMID 1530873]. Glutathione is an antioxidant that counteracts reactive oxygen species thus reducing oxidative stress. It is recognized as a major player in detoxifying xenobiotics [PMID 16665956] by forming less reactive or storage conjugates catalyzed by GHS S-transferases [PMID 15012285]. Glutathione has also been reported to detoxify air pollutants such as ozone and sulfur dioxide [PMID 16668420]. GHS is discussed as important storage form of reduced sulfur regulating inter-organ sulfur allocation and its biosynthesis seems to be coupled with the sulfate assimilation pathway (see sulfate reduction II (assimilatory)) [PMID 12481075]. Moreover, glutathione appears to act as signaling compound and its homeostasis is crucial for various pathways involved in cellular defense and sulfur metabolism [PMID 11997376]. Another main function of glutathione is to dispose supra-optimal concentrations of heavy metals such as cadmium that might affect enzyme functions and metabolic networks in plants. As a precursor for phytochelatin, the principal metal-binding agent in plants, glutathione is considered a vital component for the detoxification of heavy metals [PMID 16594069] [PMID 11402187]. About the pathway: The biosynthesis of glutathione is universally catalyzed in all organisms by two enzymes, glutamate-cysteine ligase [PMID 7937837] [PMID 15180996] regarded as the rate-limiting step of the pathway [PMID 1112810] and glutathione synthetase [PMID 8612643] [PMID 8914526] [PMID 15302873]. Those two steps comprise the conversion of L- glutamate, L-cysteine, glycine and 2 ATP to glutathione. The regulation of the plant enzymes is unlike those reported from other eucaryotes. For the glutamate-cysteine ligase a conformational change has been observed as means to modify enzyme activities in response to redox conditions. That differs from mammalian enzymes that regulate activity through a regulatory subunit of the enzyme [PMID 15180996].

Reaction steps:
1. L-glutamate + L-cysteine + ATP => γ-L-glutamyl-L-cysteine + ADP + phosphate + H+ (EC 6.3.2.2; GLUTCYSLIG-RXN)
   enzyme: glutamate—cysteine ligase, encoded by Bradi2g38340
2. glycine + γ-L-glutamyl-L-cysteine + ATP => glutathione + ADP + phosphate + H+ (EC 6.3.2.3; GLUTATHIONE-SYN-RXN)
   enzyme: glutathione synthetase, encoded by Bradi4g06087, Bradi4g11710, Bradi4g39310

Genes (4): Bradi2g38340, Bradi4g06087, Bradi4g11710, Bradi4g39310
